Pathway: Nucleotide excision repair - Thalassotalea nanhaiensis
KEGG pathway tnn03420
Organism: Thalassotalea nanhaiensis (Prokaryotes > Bacteria > other Gammaproteobacteria > Thalassotalea)
Derived from the reference map by orthology, which does not show that the pathway is active here.
Only part of this genome's gene assignments is listed here.
Class: Genetic Information Processing > Replication and repair

Genes
  polA (RI845_18640): DNA polymerase I [K02335; EC 2.7.7.7]
  uvrD (RI845_01915): ATP-dependent DNA helicase UvrD/PcrA/SRS2 [K03657; EC 5.6.2.4]
  uvrA (RI845_02490): excinuclease ABC subunit A [K03701]
  uvrB (RI845_08805): excinuclease ABC subunit B [K03702]
  uvrC (RI845_09765): excinuclease ABC subunit C [K03703]
  mfd (RI845_12060): transcription-repair coupling factor (superfamily II helicase) [K03723; EC 5.6.2.4]
